# Protein biosynthesis > ribosome biogenesis > large ribosomal subunit (LSU) > LSU processome > pre-60S ribosomal subunit nuclear assembly > assembly factor (NOP15)

Organism: Vanilla planifolia
Source: MapMan bin assignment (PLAZA 5.0)

Genes assigned to this bin (1):
- HPP92_008213

Identifier: 17.1.2.2.1.7
Parent bin: Protein biosynthesis > ribosome biogenesis > large ribosomal subunit (LSU) > LSU processome > pre-60S ribosomal subunit nuclear assembly
